EMBL GEMs Noviherbaspirillum humi U15, a genome-scale metabolic model of Noviherbaspirillum humi U15: subsystems with one or two reactions
The model file names no subsystems; reactions are grouped by the subsystem or pathway that their identifiers have in BiGG, VMH, KEGG or MetaCyc, so a group may be only a fragment of its pathway.

Glycolysis
1. Dehydrogluconokinase (2DHGLCK), EC 2.7.1.13
   ATP + 2 H+ + 2-Dehydro-D-gluconate => ADP + 6-Phospho-2-dehydro-D-gluconate  (cytosol)
   Genes: WP_089400555.1
2. Phosphogluconate 2 dehydrogenase (PGLCNDH), EC 1.1.1.43
   NADPH + 6-Phospho-2-dehydro-D-gluconate <=> 6-Phospho-D-gluconate + 2 H+ + NADP+  (cytosol)
   Genes: WP_089399202.1

Ubiquinone and other terpenoid-quinone biosynthesis
1. 2 succinyl 6 hydroxy 2 4 cyclohexadiene 1 carboxylate synthase (2S6HCCi), EC 2.2.1.9, 2.5.1.64, 4.1.1.71
   2-Oxoglutarate + H+ + Isochorismate => 2-Succinyl-6-hydroxy-2,4-cyclohexadiene-1-carboxylate + CO2 + Pyruvate  (cytosol)

Benzoate degradation
1. 3-oxoadipyl-CoA thiolase (3OXCOAT), EC 2.3.1.174
   CoA + 3-Oxoadipyl-CoA => Acetyl-CoA + Succinyl-CoA  (cytosol)
   Genes: WP_089400857.1 or WP_089401781.1

Aminosugars metabolism
1. Phosphoacetylglucosamine mutase (ACGAMPM), EC 5.4.2.3
   N-Acetyl-D-glucosamine 6-phosphate <=> N-Acetyl-D-glucosamine 1-phosphate  (cytosol)

Propanoate metabolism
1. Acetyl-CoA synthase (propionate) (ACS2), EC 6.2.1.17
   ATP + CoA + Propionate (n-C3:0) => AMP + Propanoyl-CoA + Diphosphate  (cytosol)
   Genes: WP_089399572.1
2. (S)-Methylmalonate semialdehyde:NAD+ oxidoreductase (CoA-propanoylating) (MMTSAO), EC 1.2.1.27
   CoA + NAD+ + (S)-Methylmalonate semialdehyde => CO2 + NADH + Propanoyl-CoA  (cytosol)
   Genes: WP_089397408.1

Pyruvate Met
1. Acylphosphatase (2) (ACYP_2), EC 3.6.1.7
   Acetyl phosphate + H2O => Acetate + H+ + Phosphate  (cytosol)
   Genes: WP_089400444.1

Purine synthesis
1. Adenosine kinase (ADNK3)
   Adenosine + GTP => AMP + GDP + H+  (cytosol)
   Genes: WP_089397787.1
2. Adenosine kinase (ADNK4)
   Adenosine + DGTP => AMP + DGDP + H+  (cytosol)
   Genes: WP_089397787.1

Thiamine metabolism
1. 4 amino 5 hydroxymethyl 2 methylpyrimidine synthetase (AHMMPS)
   5-amino-1-(5-phospho-D-ribosyl)imidazole + 2 H+ => 4-Amino-5-hydroxymethyl-2-methylpyrimidine + Glycolaldehyde + Phosphate  (cytosol)

Purine metabolism (De novo)
1. Phosphoribosylaminoimidazole carboxylase  ATP dependent (AIRC1)
   5-amino-1-(5-phospho-D-ribosyl)imidazole + ATP + CO2 + H2O => 5-amino-1-(5-phospho-D-ribosyl)imidazole-4-carboxylate + ADP + 2 H+ + Phosphate  (cytosol)
   Genes: WP_089398304.1 and WP_089398305.1

IMP Biosynthesis
1. Phosphoribosylaminoimidazole carboxylase (AIRCr), EC 4.1.1.21
   5-amino-1-(5-phospho-D-ribosyl)imidazole + CO2 <=> 5-amino-1-(5-phospho-D-ribosyl)imidazole-4-carboxylate + H+  (cytosol)
   Genes: WP_089398304.1 and WP_089398305.1

TCA cycle
1. Pyruvate dehydrogenase (dihydrolipoamide dehydrogenase) reversible (PDHcr), EC 1.8.1.4
   NAD+ + Dihydrolipoamide => H+ + NADH + Lipoamide  (cytosol)
   Genes: WP_089398896.1
2. Oxoglutarate dehydrogenase (lipoamide) (AKGDa), EC 1.2.4.2
   2-Oxoglutarate + H+ + Lipoamide <=> CO2 + S Succinyldihydrolipoamide  (cytosol)
   Genes: WP_089399145.1

Stickland Reaction
1. D-alanine transaminase (ALATA_D), EC 2.6.1.21
   2-Oxoglutarate + D-Alanine <=> D-Glutamate + Pyruvate  (cytosol)
   Genes: WP_089397585.1

Glycerolipid metabolism
1. Alcohol dehydrogenase  glycerol  NADP (ALCD19y), EC 1.1.1.72
   D-Glyceraldehyde + H+ + NADPH => Glycerol + NADP+  (cytosol)
   Genes: WP_089398608.1 or WP_089398865.1
2. D-Glyceraldehyde dehydrogenase (GLYALDDr), EC 1.2.1.3
   D-Glyceraldehyde + H2O + NAD+ => (R)-Glycerate + 2 H+ + NADH  (cytosol)
   Genes: WP_089400383.1

Redox Metabolism
1. Peroxidase (multiple substrates) (PRDX), EC 1.11.1.7
   Hydrogen peroxide + Methanol => Formaldehyde + 2 H2O  (cytosol)
   Genes: WP_089401715.1
2. Aldehyde dehydrogenase  formaldehyde  NAD (ALDD1), EC 1.2.1.46
   Formaldehyde + H2O + NAD+ => Formate + 2 H+ + NADH  (cytosol)
   Genes: WP_089400383.1 or WP_089400636.1 or WP_089401165.1

Ubiquinone Biosynthesis
1. S-adenosylmethione:2-demthylmenaquinone methyltransferase (menaquinone 8) (AMMQT8)
   2-Demethylmenaquinone 8 + S-Adenosyl-L-methionine + H+ => S-Adenosyl-L-homocysteine + Menaquinol 8  (cytosol)
   Genes: WP_089401698.1

beta-Alanine metabolism
1. B alanine pyruvate aminotransferase (APATr), EC 2.6.1.18
   Beta-Alanine + Pyruvate <=> L-Alanine + Malonate semialdehyde  (cytosol)

Glycine, serine and threonine metabolism
1. Betaine-aldehyde dehydrogenase (BETALDHx), EC 1.2.1.8
   Betaine aldehyde + H2O + NAD+ => Glycine betaine + 2 H+ + NADH  (cytosol)
   Genes: WP_089399909.1 or WP_089400383.1

Alternate Carbon and Nitrogen source, Amines and Polyamines Metabolism
1. Betaine-aldehyde dehydrogenase (BETALDHy), EC 1.2.1.8
   Betaine aldehyde + H2O + NADP+ => Glycine betaine + 2 H+ + NADPH  (cytosol)
   Genes: WP_089399909.1 or WP_089400383.1

Other function
1. Choline dehydrogenase  FAD dependent (CHOLD2), EC 1.1.99.1
   Choline + FAD => Betaine aldehyde + FADH2  (cytosol)
   Genes: WP_089397401.1

cyanophycin metabolism
1. Cyanophycinase (CYPHYC)
   2 H2O + Cyanophycin (multi-Larginyl-poli [L--aspartic acid]) polimer (n+2) => L-Arginine + L-Aspartate + Cyanophycin (multi-Larginyl-poli [L--aspartic acid]) polimer (n)  (cytosol)
2. Cyanophycin sinthetase (CYPHYS)
   L-Arginine + L-Aspartate + 2 ATP + Cyanophycin (multi-Larginyl-poli [L--aspartic acid]) polimer (n) => 2 ADP + 2 H+ + 2 Phosphate + Cyanophycin (multi-Larginyl-poli [L--aspartic acid]) polimer (n+2)  (cytosol)
   Genes: WP_089400693.1

Purine metabolism
1. Deoxyguanosine kinase (DGNSK), EC 2.7.1.113, 2.7.1.145, 2.7.1.74
   ATP + Deoxyguanosine => ADP + DGMP + H+  (cytosol)
   Genes: WP_089398339.1

Folate biosynthesis
1. Dihydroneopterin aldolase (DHNPA_1)
   Dihydroneopterin => Glycolaldehyde + 2 Amino 4 hydroxy 6 hydroxymethyl 7 8 dihydropteridine  (cytosol)
2. Dihydropteroate synthase (DHPS)
   4-Aminobenzoate + 2 Amino 4 hydroxy 6 hydroxymethyl 7 8 dihydropteridine => Dihydropteroate + H2O  (cytosol)
   Genes: WP_089401647.1

UTP/CTP de novo Synthesis
1. DHORD3, EC 1.3.3.1
   (S)-Dihydroorotate + Menaquinone 6 <=> Orotate + Menaquinol 6  (cytosol)

Riboflavin metabolism
1. GTP cyclohydrolase II (GTPCII)
   GTP + 3 H2O => Formate + 2 H+ + Diphosphate + 2 5 Diamino 6 hydroxy 4 5 phosphoribosylamino pyrimidine  (cytosol)
   Genes: WP_089398059.1 or WP_089401133.1
2. Diaminohydroxyphosphoribosylaminopyrimidine deaminase (DHPPDA)
   H+ + H2O + 2 5 Diamino 6 hydroxy 4 5 phosphoribosylamino pyrimidine => 5-Amino-6-(5'-phosphoribosylamino)uracil + Ammonium  (cytosol)
   Genes: WP_089398069.1

Fatty Acid Metabolism
1. FAO10
   ATP + 9 CoA + 7 FAD + 8 H2O + 8 NAD+ + Octadecenoate (n-C18:1) => 9 Acetyl-CoA + AMP + 7 FADH2 + 8 H+ + 8 NADH + Diphosphate  (cytosol)
2. PLCD
   H2O + Phosphatidyl 1D myo inositol => 1,2-Diacyl-sn-glycerol (dihexadecanoyl, n-C16:0) + H+ + 1D-myo-Inositol 1-phosphate  (cytosol)

Fructose and mannose metabolism
1. D Fructose 1 phosphate D glyceraldehyde 3 phosphate lyase (FBA2), EC 4.1.2.13
   D-Fructose 1-phosphate <=> Dihydroxyacetone phosphate + D-Glyceraldehyde  (cytosol)
   Genes: WP_089398307.1
2. D sorbitol dehydrogenase  D fructose producing (SBTD_D2), EC 1.1.1.15
   NAD+ + D-Sorbitol => D-Fructose + H+ + NADH  (cytosol)
   Genes: WP_089400101.1

Wood Ljungadhl Pathway
1. Formate Dehydrogenase(Ferredoxin dependent) (FDH7)
   CO2 + H+ + Ferredoxin (reduced form 4:2) => Formate + Ferredoxin (oxidized form 4:2)  (cytosol)
   Genes: WP_089399301.1

Energy Metabolism
1. Quinon:iron(III) oxidoreductase (FERIRDe)
   2 Fe3+ [extracellular space] + Ubiquinol [cytosol] => 2 Fe2+ [extracellular space] + 2 H+ [extracellular space] + Ubiquinone [cytosol]
2. NADH dehydrogenase (NADHDH)
   3 H+ [cytosol] + NADH [cytosol] + Ubiquinone [cytosol] => NAD+ [cytosol] + 2 H+ [extracellular space] + Ubiquinol [cytosol]
   Genes: WP_089401062.1

Photosynthesis
1. Ferredoxin---NADP+ reductase (FNOR), EC 1.18.1.2
   H+ + NADP+ + 2 Reduced ferredoxin <=> NADPH + 2 Oxidized ferredoxin  (cytosol)

Membrane Metabolism
1. GGLUCT2
   5 L Glutamyl L alanine => L-Alanine + 5-Oxoproline  (cytosol)

Glyoxylate Metabolism
1. Glycolate dehydrogenase (NAD) (GLYCLTDx), EC 1.1.1.79
   Glyoxylate + H+ + NADH => Glycolate + NAD+  (cytosol)
   Genes: WP_089399202.1 or WP_089401240.1
2. Glycolate dehydrogenase (NADP) (GLYCLTDy), EC 1.1.1.79
   Glyoxylate + H+ + NADPH => Glycolate + NADP+  (cytosol)
   Genes: WP_089399202.1 or WP_089401240.1

Calvin cycle/Pentose phosphate pathway
1. Glyoxalase I; Ni-dependent (GLYOX_1), EC 4.4.1.5
   (R)-S-Lactoylglutathione <=> Reduced glutathione + Methylglyoxal  (cytosol)
   Genes: WP_089400801.1

Glutathione metabolism
1. Glutathione peridoxase (GTHPi), EC 1.11.1.9
   2 Reduced glutathione + Hydrogen peroxide => Oxidized glutathione + 2 H2O  (cytosol)
   Genes: WP_089400765.1 or WP_089401145.1
2. 5-Oxoproline amidohydrolase (ATP-hydrolysing) (ir) (OPAH), EC 3.5.2.9
   ATP + 2 H2O + 5-Oxoproline => ADP + L-Glutamate + H+ + Phosphate  (cytosol)
   Genes: WP_089401147.1

Terpenoid backbone biosynthesis
1. Hydroxymethylglutaryl-CoA lyase (HMGL), EC 4.1.3.4
   Hydroxymethylglutaryl CoA => Acetoacetate + Acetyl-CoA  (cytosol)
   Genes: WP_089397312.1 or WP_089399726.1

Citrate cycle (TCA cycle)
1. Isocitrate dehydrogenase (NAD) (ICDHx), EC 1.1.1.41
   Isocitrate + NAD+ <=> 2-Oxoglutarate + CO2 + NADH  (cytosol)
   Genes: WP_089400583.1

Respiratory chain
1. LDH D1 (LDH_D1)
   D-Lactate + Menaquinone 6 => Pyruvate + Menaquinol 6  (cytosol)
   Genes: WP_089401465.1

Laminarine Metabolism
1. Laminarinase (extracellular) (LMNe)
   14 H2O + Laminarin (n=30 repeat units, beta -1,3 glc) => 15 Laminaribiose  (extracellular space)
   Genes: WP_089398137.1

Starch and sucrose metabolism
1. Alpha glucosidase (MALT), EC 3.2.1.20
   H2O + Maltose => 2 D-Glucose  (cytosol)
   Genes: WP_089398767.1

Nucleotide Metabolism
1. 5-Methylcytosine aminohydrolase (MCSNAH), EC 3.5.4.1
   H+ + H2O + 5-Methylcytosine <=> Ammonium + Thymine  (cytosol)
   Genes: WP_089399510.1

Polyprenyl Metabolism
1. 2C-methyl-D-erythritol 2,4 cyclodiphosphate dehydratase (MECDPDH)
   2-C-methyl-D-erythritol 2,4-cyclodiphosphate + H+ => 1-hydroxy-2-methyl-2-(E)-butenyl 4-diphosphate + H2O  (cytosol)
   Genes: WP_089398914.1

1 2 Propanediol Catabolism
1. Methylmalonate-semialdehyde dehydrogenase (propanol) (MMSAD2), EC 1.2.1.87
   CoA + NAD+ + Propanal <=> H+ + NADH + Propanoyl-CoA  (cytosol)
   Genes: WP_089397408.1

Inositol Metabolism
1. Methylmalonate-semialdehyde dehydrogenase (malonic semialdehyde) (MMSAD3), EC 1.2.1.27
   CoA + Malonate semialdehyde + NAD+ => Acetyl-CoA + CO2 + NADH  (cytosol)
   Genes: WP_089397408.1

Channel-type facilitator
1. Nitrite transport, extracellular (NARK)
   Nitrite [cytosol] => Nitrite [extracellular space]
   Genes: WP_089398182.1

Biomass and maintenance functions
1. Nucleoside-triphosphatase (ATP) (NTP1), EC 3.6.4.9
   ATP + H2O => ADP + H+ + Phosphate  (cytosol)
   Genes: WP_089397990.1 or WP_089398343.1 or WP_089399246.1 or WP_089401602.1
2. ATP maintenance requirement (ATPM), EC 3.6.1.15, 3.6.1.3, 3.6.1.5
   ATP + H2O => ADP + H+ + Phosphate  (cytosol)
   Genes: none (spontaneous)

Amino Acid Metabolism
1. Ornithine transacetylase (ORNTAC), EC 2.3.1.35
   N2-Acetyl-L-ornithine + L-Glutamate <=> N-Acetyl-L-glutamate + Ornithine  (cytosol)
   Genes: WP_089397758.1 or WP_089401326.1

Gluconeogenesis
1. Pyruvate dehydrogenase (lipoamide) (PDHa), EC 1.2.4.1
   H+ + Pyruvate + Lipoamide => CO2 + S-Acetyldihydrolipoamide  (cytosol)
   Genes: WP_089400224.1
2. Pyruvate dehydrogenase (dihydrolipoamide) reversible (PDHbr), EC 2.3.1.12
   CoA + S-Acetyldihydrolipoamide <=> Acetyl-CoA + Dihydrolipoamide  (cytosol)
   Genes: WP_089400223.1

Respiration
1. Polyphosphate kinase (PPK2r)
   ATP + Diphosphate => ADP + Inorganic triphosphate  (cytosol)
   Genes: WP_089400938.1 or WP_089401361.1
2. Polyphosphate kinase (PPKr)
   ATP + Phosphate => ADP + Diphosphate  (cytosol)
   Genes: WP_089400938.1

Vitamin B6 metabolism
1. Pyridoxine oxidase (PYDXNO), EC 1.4.3.5
   O2 + Pyridoxine => Hydrogen peroxide + Pyridoxal  (cytosol)
   Genes: WP_089398299.1 or WP_089399038.1

Pyridoxine Metabolism
1. Pyridoxal oxidase (PYDXO), EC 1.4.3.5
   2 Hydrogen peroxide + Pyridoxamine => 2 H2O + Ammonium + 0.5 O2 + Pyridoxal  (cytosol)
   Genes: WP_089398299.1

Secondary transporters
1. D sorbitol transport in via proton symport (SBTt2)
   H+ [extracellular space] + D-Sorbitol [extracellular space] => H+ [cytosol] + D-Sorbitol [cytosol]

Glycogen and sucrose metabolism
1. Sucrose phosphate synthase (SPS), EC 2.4.1.14
   D-Fructose 6-phosphate + UDPglucose => H+ + Sucrose 6-phosphate + UDP  (cytosol)
   Genes: WP_089399393.1

Alanine, aspartate and glutamate metabolism
1. Serine-pyruvate aminotransferase (SPTc), EC 2.6.1.51
   Pyruvate + L-Serine <=> L-Alanine + Hydroxypyruvate  (cytosol)
   Genes: WP_089401463.1

Oxidoreduction of electron transfer metabolites
1. Succinyl-coA reductase (NADPH) (SSCOARy), EC 1.2.1.76
   H+ + NADPH + Succinyl-CoA <=> CoA + NADP+ + Succinic semialdehyde  (cytosol)
   Genes: WP_089398590.1

SUCC transport
1. Succinate transport via ABC system (SUCCabc)
   ATP [cytosol] + H2O [cytosol] + Succinate [extracellular space] => ADP [cytosol] + H+ [cytosol] + Phosphate [cytosol] + Succinate [cytosol]
   Genes: WP_089399744.1

Phosphate and sulfur
1. Sulfite reductase  NADPH2 (SULR_1), EC 1.8.1.2
   4 H+ + 3 NADPH + Sulfite => 3 H2O + Hydrogen sulfide + 3 NADP+  (cytosol)

Lipopolysaccharide biosynthesis
1. DTDP-4-dehydrorhamnose reductase (TDPDRRr), EC 1.1.1.133
   DTDP-L-rhamnose + NADP+ <=> DTDP-4-dehydro-6-deoxy-L-mannose + H+ + NADPH  (cytosol)
   Genes: WP_089401589.1

Cofactor and Prosthetic Group Metabolism
1. Hydrogen peroxide reductase (thioredoxin) (THIORDXi), EC 1.11.1.16
   Hydrogen peroxide + Reduced thioredoxin => 2 H2O + Oxidized thioredoxin  (cytosol)
   Genes: (WP_089397940.1 and WP_089400249.1) or (WP_089397940.1 and WP_089401824.1)

ATP-driven transport
1. L-threonine transport via ABC system (THRabc)
   ATP [cytosol] + H2O [cytosol] + L-Threonine [extracellular space] => ADP [cytosol] + H+ [cytosol] + Phosphate [cytosol] + L-Threonine [cytosol]
   Genes: WP_089398238.1 and WP_089398239.1 and WP_089398240.1 and WP_089399331.1 and WP_089400502.1

Tryptophan metabolism
1. Tryptophan transaminase (TRPTA), EC 2.6.1.27
   2-Oxoglutarate + L-Tryptophan <=> L-Glutamate + Indolepyruvate  (cytosol)
   Genes: WP_089399182.1 or WP_089399184.1 or WP_089399823.1

Aminosugar metabolism
1. UDP-N-acetyl-D-glucosamine 2-epimerase (Hydrolysis) (UAG2EMA), EC 5.1.3.7
   H2O + UDP-N-acetyl-D-glucosamine => N-Acetyl-D-mannosamine + H+ + UDP  (cytosol)
   Genes: WP_089397828.1

UREA CYCLE
1. Urease (UREA), EC 3.5.1.5
   2 H+ + H2O + Urea => CO2 + 2 Ammonium  (cytosol)
   Genes: (WP_089400363.1 and WP_089400364.1 and WP_089400365.1) or (WP_089400362.1 and WP_089400363.1 and WP_089400364.1 and WP_089400365.1 and WP_089400366.1 and WP_089400367.1 and WP_089400368.1)

Transport, ABC system
1. Urea transport via ABC system (periplasm) (UREAabcpp)
   ATP [cytosol] + H2O [cytosol] + Urea [periplasm] => ADP [cytosol] + H+ [cytosol] + Phosphate [cytosol] + Urea [cytosol]
   Genes: WP_089400357.1 and WP_089400359.1 and WP_089400360.1 and WP_089400361.1 and WP_089400380.1

Aromatic Compounds Degradation, Toluene Pathway
1. Toluene monooxygenase  pWW0 (XMO), EC 1.14.13, 1.14.13.
   H+ + NADH + O2 + Toluene => H2O + NAD+ + Benzyl alcohol  (cytosol)